Carbon fixation in photosynthetic organisms in Drosophila yakuba
Subsystem of Path2Models BMID000000140701, a genome-scale metabolic model of Drosophila yakuba. It holds 18 reactions and 30 genes.
The model assigns no subsystems; reactions are grouped by the KEGG pathway of their KEGG reaction, so a group may be only a fragment of its pathway. Arrows are two-way because the pipeline did not curate directions.

1. D-fructose-1,6-bisphosphate D-glyceraldehyde-3-phosphate-lyase (glycerone-phosphate-forming) (MNXR2184_i), EC 4.1.2.13
   D-fructofuranose 1,6-bisphosphate(4-) <=> D-glyceraldehyde 3-phosphate + glycerone phosphate  (intracellular)
   Genes: Ald1 [Dyak_GE10635] or LOC6538397 [Dyak_GE23665]

2. D-glyceraldehyde-3-phosphate:NAD+ oxidoreductase (phosphorylating) (MNXR2549_i), EC 1.2.1.12, 1.2.1.13, 1.2.1.59
   H(+) + NADH(2-) + 3-phosphonato-D-glyceroyl phosphate(4-) <=> D-glyceraldehyde 3-phosphate + NAD(+) + phosphate  (intracellular)
   Genes: LOC6531711 [Dyak_GE14229] or Gapdh2 [Dyak_GE17231] or Gapdh1 [Dyak_GE23629]

3. D-glyceraldehyde-3-phosphate aldose-ketose-isomerase (MNXR5115_i), EC 5.3.1.1
   glycerone phosphate <=> D-glyceraldehyde 3-phosphate  (intracellular)
   Genes: Tpi [Dyak_GE23412]

4. Sedoheptulose-7-phosphate:D-glyceraldehyde-3-phosphate glycolaldehyde transferase (MNXR56324_i), EC 2.2.1.1
   sedoheptulose 7-phosphate(2-) + D-glyceraldehyde 3-phosphate <=> D-xylulose 5-phosphate(2-) + D-ribose 5-phosphate  (intracellular)
   Genes: LOC6534227 [Dyak_GE22080] or LOC6536247 [Dyak_GE25892]

5. D-ribose-5-phosphate aldose-ketose-isomerase (MNXR55894_i), EC 5.3.1.20, 5.3.1.6
   D-ribulose 5-phosphate(2-) <=> D-ribose 5-phosphate  (intracellular)
   Genes: Rpi [Dyak_GE14279]

6. D-Ribulose-5-phosphate 3-epimerase (MNXR4653_i), EC 5.1.3.1
   D-xylulose 5-phosphate(2-) <=> D-ribulose 5-phosphate(2-)  (intracellular)
   Genes: Rpe [Dyak_GE23827]

7. D-Fructose 6-phosphate:D-glyceraldehyde-3-phosphate glycolaldehyde transferase (MNXR35646_i), EC 2.2.1.1
   D-xylulose 5-phosphate(2-) + D-erythrose 4-phosphate(2-) <=> D-glyceraldehyde 3-phosphate + beta-D-fructofuranose 6-phosphate(2-)  (intracellular)
   Genes: LOC6534227 [Dyak_GE22080] or LOC6536247 [Dyak_GE25892]

8. D-glyceraldehyde-3-phosphate:NADP+ oxidoreductase (phosphorylating) (MNXR2550_i), EC 1.2.1.13, 1.2.1.59
   H(+) + 3-phosphonato-D-glyceroyl phosphate(4-) + NADPH <=> NADP(+) + D-glyceraldehyde 3-phosphate + phosphate  (intracellular)
   Genes: LOC6531711 [Dyak_GE14229] or Gapdh2 [Dyak_GE17231] or Gapdh1 [Dyak_GE23629]

9. (S)-Malate:NADP+ oxidoreductase(oxaloacetate-decarboxylating) (MNXR3471_i), EC 1.1.1.38, 1.1.1.39, 1.1.1.40, 4.1.1.3
   CO(2) + pyruvate + NADPH <=> NADP(+) + (S)-malate  (intracellular)
   Genes: LOC6531404 [Dyak_GE14059] or LOC6531407 [Dyak_GE14060] or LOC6531408 [Dyak_GE14061] or Men-b [Dyak_GE23720] or Men [Dyak_GE24490]

10. (S)-malate:NAD+ oxidoreductase (MNXR3464_i), EC 1.1.1.299, 1.1.1.37, 1.1.1.38
   H(+) + NADH(2-) + oxaloacetate <=> NAD(+) + (S)-malate  (intracellular)
   Genes: LOC6533952 [Dyak_GE20084] or LOC6533953 [Dyak_GE21938] or Mdh2 [Dyak_GE25523] or Mdh1 [Dyak_GE25998]

11. (S)-malate:NAD+ oxidoreductase (decarboxylating) (MNXR3470_i), EC 1.1.1.38, 1.1.1.39, 1.1.1.40, 4.1.1.3
   NAD(+) + (S)-malate <=> NADH(2-) + CO(2) + pyruvate  (intracellular)
   Genes: LOC6531404 [Dyak_GE14059] or LOC6531407 [Dyak_GE14060] or LOC6531408 [Dyak_GE14061] or Men-b [Dyak_GE23720] or Men [Dyak_GE24490]

12. ATP:oxaloacetate carboxy-lyase (transphosphorylating;phosphoenolpyruvate-forming) (MNXR4383_i), EC 4.1.1.49
   CO(2) + ADP + phosphoenolpyruvate <=> ATP + oxaloacetate  (intracellular)
   Genes: Pepck2 [Dyak_GE11979] or Pepck1 [Dyak_GE11980]

13. L-Aspartate:2-oxoglutarate aminotransferase (MNXR32641_i), EC 2.6.1.1
   oxaloacetate + L-glutamate <=> 2-oxoglutarate + L-aspartate(1-)  (intracellular)
   Genes: Got1 [Dyak_GE11758] or Got2 [Dyak_GE15280] or LOC6524605 [Dyak_GE17071]

14. L-Alanine:2-oxoglutarate aminotransferase (MNXR32635_i), EC 2.6.1.2
   pyruvate + L-glutamate <=> 2-oxoglutarate + L-alanine zwitterion  (intracellular)
   Genes: LOC6524605 [Dyak_GE17071] or Agxt [Dyak_GE16753] or LOC6535182 [Dyak_GE19492] or Got1 [Dyak_GE11758] or Got2 [Dyak_GE15280]

15. phosphate:oxaloacetate carboxy-lyase (adding phosphate;phosphoenolpyruvate-forming) (MNXR4381_i), EC 4.1.1.31
   H(+) + oxaloacetate + phosphate <=> CO(2) + H2O + phosphoenolpyruvate  (intracellular)
   Genes: Pepck2 [Dyak_GE11979] or Pepck1 [Dyak_GE11980]

16. D-Fructose-1,6-bisphosphate 1-phosphohydrolase (MNXR39683_i), EC 3.1.3.11
   H2O + D-fructofuranose 1,6-bisphosphate(4-) <=> beta-D-fructofuranose 6-phosphate(2-) + phosphate  (intracellular)
   Genes: fbp [Dyak_GE12630] or Pfk [Dyak_GE19339]

17. Sedoheptulose 1,7-bisphosphate D-glyceraldehyde-3-phosphate-lyase (MNXR2186_i), EC 4.1.2.-, 4.1.2.13
   D-erythrose 4-phosphate(2-) + glycerone phosphate <=> sedoheptulose 1,7-bisphosphate(4-)  (intracellular)
   Genes: Ald1 [Dyak_GE10635] or LOC6538397 [Dyak_GE23665]

18. ATP:3-phospho-D-glycerate 1-phosphotransferase (MNXR4189_i), EC 2.7.2.3
   3-phosphonato-D-glyceroyl phosphate(4-) + ADP <=> 3-phospho-D-glycerate + ATP  (intracellular)
   Genes: Pgk [Dyak_GE15048] or LOC6526607 [Dyak_GE15053]